One subsystem of 1071947.4 (emmamglass/ProbioticsAndWomensHealth), a genome-scale metabolic model of Pasteurella oralis: 11 reactions and 4 genes.
The model file names no subsystems; reactions are grouped by the subsystem or pathway that their identifiers have in BiGG, VMH, KEGG or MetaCyc, so a group may be only a fragment of its pathway.
Identifiers like mauu:NCTC10437_02754 are KEGG genes, often of other species, which seem to stand in for this genome's matching genes.

reaction | equation | compartment | EC | gene rule | PMID
3-Hydroxy-2-methylpropanoate:NAD+ oxidoreductase | (2R)-3-hydroxy-2-methylpropanoate + NAD <-> (2S)-2-methyl-3-oxopropanoate + NADH + H+ | cytosol | 1.1.1.31, 1.1.1.35 | mauu:NCTC10437_02754 | -
(S)-3-Hydroxyisobutyryl-CoA hydro-lyase | Methacrylyl-CoA + H2O <-> (S)-3-Hydroxyisobutyryl-CoA | cytosol | 4.2.1.17 | dex:HWD60_13890 | -
Enoyl-Coa Hydratase, 3-Hydroxyisovaleryl-Coa Forming | Dimethylacryloyl-CoA + H2O <-> 3-Hydroxyisovaleryl-CoA | cytosol | 4.2.1.17 | dex:HWD60_13890 | -
Unsaturated Acyl-Coa Hydratase | 2-methyl-3-hydroxy-butyryl-CoA <-> Tiglyl-CoA + H2O | cytosol | 4.2.1.17 | dex:HWD60_13890 | -
Valine Transaminase | 2-Oxoglutarate + L-Valine <-> L-Glutamate + 3-Methyl-2-oxobutanoate | cytosol | 2.6.1.42, 2.6.1.6 | pdag:4362423_00907 | -
Isoleucine Transaminase | L-Isoleucine + 2-Oxoglutarate <-> L-Glutamate + 3MOP | cytosol | 2.6.1.42 | pdag:4362423_00907 | -
BRANCHED-CHAINAMINOTRANSFERLEU-RXN | L-Leucine + 2-Oxoglutarate <-> 4MOP + L-Glutamate | cytosol | 2.6.1.42, 2.6.1.6, 2.6.1.67 | pdag:4362423_00907 | -
3-methyl-2-oxobutanoate dehydrogenase, 4-Methyl-2-oxopentanoate transforming | TPP + H+ + 4MOP <-> 3-Methyl-1-hydroxybutyl-TPP + CO2 | cytosol | 1.2.4.4 | phm:PSMK_10410 | -
3-methyl-2-oxobutanoate dehydrogenase, 3-Methyl-2-oxopentanoate transforming | TPP + H+ + 3MOP <-> 2-Methyl-1-hydroxybutyl-TPP + CO2 | cytosol | 1.2.4.4 | phm:PSMK_10410 | -
3-methyl-2-oxobutanoate dehydrogenase | TPP + H+ + 3-Methyl-2-oxobutanoate <-> CO2 + 2-Methyl-1-hydroxypropyl-TPP | cytosol | 1.2.4.4 | phm:PSMK_10410 | -
3-methyl-2-oxobutanoate dehydrogenase, 2-Methyl-1-hydroxypropyl-ThPP transforming | 2-Methyl-1-hydroxypropyl-TPP + Lipoamide <-> TPP + S-(2-Methylpropionyl)-dihydrolipoamide | cytosol | 1.2.4.4 | phm:PSMK_10410 | -

Genes: mauu:NCTC10437_02754, dex:HWD60_13890, pdag:4362423_00907, phm:PSMK_10410

Subsystem: Valine, leucine and isoleucine degradation